Hexose metabolism in Psophia crepitans

Class: Carbohydrate metabolism. Proteins placed by automatic annotation (unreviewed entries).

Member: aldose 1-epimerase (EC 5.1.3.3). Genes: Galm (PSOCRE_R11391, A0A7K9XKZ9)
  alpha-D-glucose = beta-D-glucose [RHEA:10264]
  alpha-D-galactose = beta-D-galactose [RHEA:28675]
Member: hexokinase (EC 2.7.1.1); glucokinase (EC 2.7.1.2). Genes: Hk1_1 (PSOCRE_R00284, A0A7K9XUB0)
  D-glucose + ATP = D-glucose 6-phosphate + ADP + H(+) [RHEA:17825]
  a D-hexose + ATP = a D-hexose 6-phosphate + ADP + H(+) [RHEA:22740]
Member: hexokinase (EC 2.7.1.1); glucokinase (EC 2.7.1.2). Genes: Hk2 (PSOCRE_R10593, A0A7K9XHG0), Hk1_0 (PSOCRE_R00280, A0A7K9XS68)
  D-glucose + ATP = D-glucose 6-phosphate + ADP + H(+) [RHEA:17825]
  a D-hexose + ATP = a D-hexose 6-phosphate + ADP + H(+) [RHEA:22740]
  D-fructose + ATP = D-fructose 6-phosphate + ADP + H(+) [RHEA:16125]
Member: hexokinase (EC 2.7.1.1); glucokinase (EC 2.7.1.2). Genes: Hk3 (PSOCRE_R10848, A0A7K9XYJ3)
  D-glucose + ATP = D-glucose 6-phosphate + ADP + H(+) [RHEA:17825]
  a D-hexose + ATP = a D-hexose 6-phosphate + ADP + H(+) [RHEA:22740]
  D-fructose + ATP = D-fructose 6-phosphate + ADP + H(+) [RHEA:16125]
  D-mannose + ATP = D-mannose 6-phosphate + ADP + H(+) [RHEA:11028]
